UMP biosynthesis via salvage pathway in Natrinema pellirubrum DSM 15624

Class: Pyrimidine metabolism. Proteins placed by automatic annotation (unreviewed entries).

Sub-pathway: UMP from uracil
Step 1 of 1: uracil phosphoribosyltransferase (EC 2.4.2.9). Genes: upp (C488_19005, L0JI31)
  UMP + diphosphate = 5-phospho-alpha-D-ribose 1-diphosphate + uracil [RHEA:13017]
